L-glutamate biosynthesis via GLT pathway in Pochonia chlamydosporia 170

Class: Amino-acid biosynthesis. Proteins placed by automatic annotation (unreviewed entries).

Sub-pathway: L-glutamate from 2-oxoglutarate and L-glutamine (NAD(+) route)
Step 1 of 1: glutamate synthase (NADH) (EC 1.4.1.14). Genes: VFPPC_01998 (A0A179F6K0)
  2 L-glutamate + NAD(+) = L-glutamine + 2-oxoglutarate + NADH + H(+) [RHEA:13753]
